A KEGG organism pathway
Organism: Thermoleptolyngbya oregonensis (Prokaryotes > Bacteria > Cyanobacteriota > Thermoleptolyngbya)
The steps and any description are KEGG's general ones. This genome's genes are matched to them by orthology.

Genes
  HNI00_03835: WcaI family glycosyltransferase [K03208]
  wcaF (HNI00_11780): colanic acid biosynthesis acetyltransferase WcaF [K03818; EC 2.3.1.-]
  HNI00_00365: undecaprenyl/decaprenyl-phosphate alpha-N-acetylglucosaminyl 1-phosphate transferase [K02851; EC 2.7.8.33, 2.7.8.35]
  HNI00_03790: serine acetyltransferase [K00640; EC 2.3.1.30]
  HNI00_04145: serine acetyltransferase [K00640; EC 2.3.1.30]
  cysE (HNI00_05635): serine O-acetyltransferase [K00640; EC 2.3.1.30]
  HNI00_18900: polysaccharide pyruvyl transferase family protein

This pathway is Exopolysaccharide biosynthesis - Thermoleptolyngbya oregonensis.
KEGG pathway tog00543
Class: Metabolism > Glycan biosynthesis and metabolism

Extracellular polysaccharides or exopolysaccharides (EPS) are diverse macromolecules synthesized by microorganisms and secreted into the surrounding environment. Major parts of biofilms for bacterial communities are formed by exopolysaccharides, such as colonic acid, alginate, Psl polysaccharide, poly-N-acetyl-glucosamine and vibrio polysaccharide. Other examples of EPSs include amylovoran and stewartan in plant-pathogenic bacteria, as well as industrially used xanthan.
